Organism: Pseudorhodobacter turbinis S12M18, genome GCF_005234135.1 (Alphaproteobacteria); 6 of 13 orthologous groups of one pathway present.

- PanB, Ketopantoate hydroxymethyltransferase (COG0413; EC 2.1.2.11): EOK75_RS10900 (WP_137193974.1, 279 aa)
- PanE, Ketopantoate reductase (COG1893; EC 1.1.1.169): EOK75_RS18505 (WP_137195491.1, 375 aa)
- PanC, Pantothenate synthetase (pantoate--beta-alanine ligase, AMP-forming) (COG0414; EC 6.3.2.1): EOK75_RS10905 (WP_137194376.1, 279 aa)
- CoaBC, Phosphopantothenoylcysteine synthetase (COG0452; EC 4.1.1.36;EC 6.3.2.5): EOK75_RS12960 (WP_137194506.1, 398 aa)
- CoaD, Phosphopantetheine adenylyltransferase (COG0669; EC 2.7.7.3): EOK75_RS13330 (WP_137194570.1, 166 aa)
- CoaE, Dephospho-CoA kinase (COG0237; EC 2.7.1.24): EOK75_RS08560 (WP_137193553.1, 196 aa)
Not found in this genome: PanD (COG0853), GadA (COG0076), aPPS (COG1701), CoaA (COG1072), PanK (COG5146), PoK (COG1829), CAB4 (COG1019)

Pathway or system: Pantothenate/CoA biosynthesis.
